Pathway: Valine, leucine and isoleucine degradation - Shigella dysenteriae 1617 (serotype 1)
KEGG pathway sdz00280
Organism: Shigella dysenteriae 1617 (serotype 1) (Prokaryotes > Bacteria > Enterobacteria > Shigella)
Derived from the reference map by orthology, which does not show that the pathway is active here.
Class: Metabolism > Amino acid metabolism

[Reactions]
* L-Leucine <=> 4-Methyl-2-oxopentanoate. L-Leucine + 2-Oxoglutarate <=> 4-Methyl-2-oxopentanoate + L-Glutamate (R01090, EC 2.6.1.42). Catalysed by branched-chain amino acid aminotransferase: Asd1617_05210.
* Enzyme N6-(dihydrolipoyl)lysine => Enzyme N6-(lipoyl)lysine. Enzyme N6-(dihydrolipoyl)lysine + NAD+ <=> Enzyme N6-(lipoyl)lysine + NADH + H+ (R07618, EC 1.8.1.4). Catalysed by dihydrolipoyl dehydrogenase: Asd1617_00170.
* (R)-Methylmalonyl-CoA <=> Succinyl-CoA (R00833, EC 5.4.99.2). Catalysed by methylmalonyl-CoA mutase: Asd1617_04221.
* 2-Methylbut-2-enoyl-CoA => (2S,3S)-3-Hydroxy-2-methylbutanoyl-CoA. (2S,3S)-3-Hydroxy-2-methylbutanoyl-CoA <=> 2-Methylbut-2-enoyl-CoA + H2O (R04204, EC 4.2.1.17). Catalysed by 3-hydroxyacyl-CoA dehydrogenase / enoyl-CoA hydratase / 3-hydroxybutyryl-CoA epimerase: Asd1617_03417; 3-hydroxyacyl-CoA dehydrogenase / enoyl-CoA hydratase / 3-hydroxybutyryl-CoA epimerase / enoyl-CoA isomerase: Asd1617_05122.
* (2S,3S)-3-Hydroxy-2-methylbutanoyl-CoA <=> 2-Methylacetoacetyl-CoA. (2S,3S)-3-Hydroxy-2-methylbutanoyl-CoA + NAD+ <=> 2-Methylacetoacetyl-CoA + NADH + H+ (R04203, EC 1.1.1.35). Catalysed by 3-hydroxyacyl-CoA dehydrogenase / enoyl-CoA hydratase / 3-hydroxybutyryl-CoA epimerase: Asd1617_03417; 3-hydroxyacyl-CoA dehydrogenase / enoyl-CoA hydratase / 3-hydroxybutyryl-CoA epimerase / enoyl-CoA isomerase: Asd1617_05122.
* 2-Methylacetoacetyl-CoA => Propanoyl-CoA + Acetyl-CoA. Propanoyl-CoA + Acetyl-CoA <=> CoA + 2-Methylacetoacetyl-CoA (R00927, EC 2.3.1.16). Catalysed by acetyl-CoA acyltransferase: Asd1617_03418, Asd1617_05123.
* Acetyl-CoA <=> Acetoacetyl-CoA. 2 Acetyl-CoA <=> CoA + Acetoacetyl-CoA (R00238, EC 2.3.1.16). Catalysed by acetyl-CoA acyltransferase: Asd1617_03418, Asd1617_05123.
* 2-Methylprop-2-enoyl-CoA => (S)-3-Hydroxyisobutyryl-CoA. 2-Methylprop-2-enoyl-CoA + H2O <=> (S)-3-Hydroxyisobutyryl-CoA (R04224, EC 4.2.1.17). Catalysed by 3-hydroxyacyl-CoA dehydrogenase / enoyl-CoA hydratase / 3-hydroxybutyryl-CoA epimerase: Asd1617_03417; 3-hydroxyacyl-CoA dehydrogenase / enoyl-CoA hydratase / 3-hydroxybutyryl-CoA epimerase / enoyl-CoA isomerase: Asd1617_05122.
* 3-Methylcrotonyl-CoA <=> 3-Hydroxyisovaleryl-CoA. 3-Hydroxyisovaleryl-CoA <=> 3-Methylcrotonyl-CoA + H2O (R04137, EC 4.2.1.17). Catalysed by 3-hydroxyacyl-CoA dehydrogenase / enoyl-CoA hydratase / 3-hydroxybutyryl-CoA epimerase: Asd1617_03417; 3-hydroxyacyl-CoA dehydrogenase / enoyl-CoA hydratase / 3-hydroxybutyryl-CoA epimerase / enoyl-CoA isomerase: Asd1617_05122.
* L-Valine <=> 3-Methyl-2-oxobutanoic acid. L-Valine + 2-Oxoglutarate <=> 3-Methyl-2-oxobutanoic acid + L-Glutamate (R01214, EC 2.6.1.42). Catalysed by branched-chain amino acid aminotransferase: Asd1617_05210.
* L-Isoleucine <=> (S)-3-Methyl-2-oxopentanoic acid. L-Isoleucine + 2-Oxoglutarate <=> (S)-3-Methyl-2-oxopentanoic acid + L-Glutamate (R02199, EC 2.6.1.42). Catalysed by branched-chain amino acid aminotransferase: Asd1617_05210.
* L-3-Aminoisobutanoate <=> (S)-Methylmalonate semialdehyde. L-3-Aminoisobutanoate + 2-Oxoglutarate <=> (S)-Methylmalonate semialdehyde + L-Glutamate (R04188, EC 2.6.1.22). Catalysed by 4-aminobutyrate aminotransferase / (S)-3-amino-2-methylpropionate transaminase / 5-aminovalerate transaminase: Asd1617_03832.
